A KEGG organism pathway
Organism: Thalassospira tepidiphila (Prokaryotes > Bacteria > Alphaproteobacteria > Thalassospira)
The steps and any description are KEGG's general ones. This genome's genes are matched to them by orthology.
Only part of this genome's gene assignments is listed here.

## Reactions
- Urea => CO2. Urea + H2O <=> CO2 + 2 Ammonia (R00131, EC 3.5.1.5). Catalysed by urease subunit alpha: ureC (MACH01_33980); urease subunit beta: ureB (MACH01_33990); urease subunit gamma: ureA (MACH01_34000).
- Urea => HCO3-. Urea + 2 H2O <=> HCO3- + 2 Ammonia (R13420, EC 3.5.1.5). Catalysed by urease subunit alpha: ureC; urease subunit beta: ureB; urease subunit gamma: ureA.

This pathway is Atrazine degradation - Thalassospira tepidiphila.
KEGG pathway ttb00791
Class: Metabolism > Xenobiotics biodegradation and metabolism
